Glycine, serine, alanine, and threonine metabolism in Fodinicurvata sediminis DSM 21159
Subsystem of EMBL GEMs Fodinicurvata sediminis DSM 21159, a genome-scale metabolic model of Fodinicurvata sediminis DSM 21159. It holds 3 reactions and 4 genes.
The model file names no subsystems; reactions are grouped by the subsystem or pathway that their identifiers have in BiGG, VMH, KEGG or MetaCyc, so a group may be only a fragment of its pathway.

1. HSDx, EC 1.1.1.3
   L-Homoserine + NAD+ ⇌ L-Aspartate 4-semialdehyde + H+ + NADH  (cytosol)
   Genes: WP_022726941.1

2. L-allo-Threonine Aldolase, EC 4.1.2.5
   L-Allo-threonine → Acetaldehyde + Glycine  (cytosol)
   Genes: WP_022727504.1 or WP_022728924.1

3. Threonine aldolase, EC 4.1.2.5
   L-Threonine → Acetaldehyde + Glycine  (cytosol)
   Genes: WP_022727504.1 or WP_022728924.1 or WP_022729492.1